Glycerol degradation via glycerol kinase pathway in Pedobacter kyonggii

Class: Polyol metabolism. Proteins placed by automatic annotation (unreviewed entries).

Sub-pathway: sn-glycerol 3-phosphate from glycerol
Step 1 of 1: glycerol kinase (EC 2.7.1.30). Genes: glpK (EYS08_09395, A0A4Q9HDA4)
  glycerol + ATP = sn-glycerol 3-phosphate + ADP + H(+) [RHEA:21644]
